UDP-N-acetyl-alpha-D-glucosamine biosynthesis in Nematocida parisii ERTm3

Class: Nucleotide-sugar biosynthesis. Proteins placed by automatic annotation (unreviewed entries).

Sub-pathway: alpha-D-glucosamine 6-phosphate from D-fructose 6-phosphate
Step 1 of 1: glutamine--fructose-6-phosphate transaminase (isomerizing) (EC 2.6.1.16). Genes: NEQG_02177 (I3EEI3)
  D-fructose 6-phosphate + L-glutamine = D-glucosamine 6-phosphate + L-glutamate [RHEA:13237]
